PpGpp biosynthesis in Alteromonas marina

Class: Purine metabolism. Proteins placed by automatic annotation (unreviewed entries).

Sub-pathway: ppGpp from GDP
Step 1 of 1: guanosine-3',5'-bis(diphosphate) 3'-diphosphatase (EC 3.1.7.2). Genes: RJ41_12110 (A0A0B3XSW2)
  guanosine 3',5'-bis(diphosphate) + H2O = GDP + diphosphate + H(+) [RHEA:14253]

Sub-pathway: ppGpp from GTP
Step 2 of 2: guanosine-5'-triphosphate,3'-diphosphate diphosphatase (EC 3.6.1.40). Genes: gppA (RJ41_08360, A0A0B3Y9S7)
  guanosine 3'-diphosphate 5'-triphosphate + H2O = guanosine 3',5'-bis(diphosphate) + phosphate + H(+) [RHEA:13073]
